Organism: Oryza sativa Kitaake
Source: MapMan bin assignment (PLAZA 5.0)

Subunit a (3):
OsKitaake01g389900, OsKitaake03g113000, OsKitaake10g042500

Subunit c (6):
OsKitaake01g239000, OsKitaake11g046800, OsKitaake02g203300, OsKitaake12g050100, OsKitaake05g004900, OsKitaake01g482000

Subunit d (1):
OsKitaake01g223900

Subunit e (1):
OsKitaake04g295000

MapMan bin: Solute transport > primary active transport > V-type ATPase complex > membrane V0 subcomplex
Identifier: 24.1.1.1
Parent bin: Solute transport > primary active transport > V-type ATPase complex
Child terms with annotated genes: Solute transport > primary active transport > V-type ATPase complex > membrane V0 subcomplex > subunit a (3); Solute transport > primary active transport > V-type ATPase complex > membrane V0 subcomplex > subunit c (6); Solute transport > primary active transport > V-type ATPase complex > membrane V0 subcomplex > subunit d (1); Solute transport > primary active transport > V-type ATPase complex > membrane V0 subcomplex > subunit e (1)
